Transport, Outer Membrane in Thermacetogenium phaeum DSM 12270
Subsystem of EMBL GEMs Thermacetogenium phaeum DSM 12270, a genome-scale metabolic model of Thermacetogenium phaeum DSM 12270. It holds 4 reactions.
The model file names no subsystems; reactions are grouped by the subsystem or pathway that their identifiers have in BiGG, VMH, KEGG or MetaCyc, so a group may be only a fragment of its pathway.

- Arsenate [extracellular space] ⇌ Arsenate [periplasm]. Arsenate transporter (extracellular to periplasm), no gene assigned.
- Fe-enterobactin [extracellular space] + H+ [periplasm] → H+ [cytosol] + Fe-enterobactin [periplasm]. Fe-enterobactin transport via ton system (extracellular), no gene assigned.
- 4-Hydroxyphenylacetate [extracellular space] ⇌ 4-Hydroxyphenylacetate [periplasm]. 4-hydroxyphenylacetate transport via diffusion (extracellular to periplasm), no gene assigned.
- Maltotriose [extracellular space] → Maltotriose [periplasm]. Maltotriose transport via diffusion (extracellular to periplasm) irreversible, no gene assigned.